One subsystem of EMBL GEMs Aliiroseovarius crassostreae CV919 312, a genome-scale metabolic model of Aliiroseovarius crassostreae CV919 312: 18 reactions and 6 genes.
The model file names no subsystems; reactions are grouped by the subsystem or pathway that their identifiers have in BiGG, VMH, KEGG or MetaCyc, so a group may be only a fragment of its pathway.

- 3-Methylbutanoic acid [extracellular space] <-> 3-Methylbutanoic acid [periplasm]. 3-methylbutanoic acid transport via diffusion (extracellular to periplasm), encoded by WP_055188574.1 or WP_082392473.1.
- 3-Oxoadipate [extracellular space] <-> 3-Oxoadipate [periplasm]. 3OXOADPt LPAREN ex RPAREN, no gene assigned.
- 4-Hydroxybenzaldehyde [extracellular space] <-> 4-Hydroxybenzaldehyde [periplasm]. 4-hydroxybenzaldehyde transport via diffusion (extracellular to periplasm), encoded by WP_055188574.1 or WP_082392473.1.
- Arsenate [extracellular space] <-> Arsenate [periplasm]. Arsenate transporter (extracellular to periplasm), encoded by WP_055188574.1 or WP_082392473.1.
- Butanol [extracellular space] <-> Butanol [periplasm]. Butanol transport via diffusion (extracellular to periplasm), encoded by WP_055188574.1 or WP_082392473.1.
- Benzaldehyde [periplasm] <-> Benzaldehyde [extracellular space]. Benzaldehyde transport via diffusion (Extra-organism to periplasm), encoded by WP_055188574.1 or WP_082392473.1.
- Fe-enterobactin [extracellular space] + H+ [periplasm] -> H+ [cytosol] + Fe-enterobactin [periplasm]. Fe-enterobactin transport via ton system (extracellular), no gene assigned.
- Guanine [extracellular space] <-> Guanine [periplasm]. Guanine transport via diffusion (extracellular to periplasm), encoded by WP_055188574.1 or WP_082392473.1.
- 4-Hydroxyphenylacetate [extracellular space] <-> 4-Hydroxyphenylacetate [periplasm]. 4-hydroxyphenylacetate transport via diffusion (extracellular to periplasm), no gene assigned.
- Isobutyrate [extracellular space] <-> Isobutyrate [periplasm]. Isobutyrate transport via diffusion (extracellular to periplasm), encoded by WP_055188574.1 or WP_082392473.1.
- KDO(2)-lipid IV(A) [periplasm] -> KDO(2)-lipid IV(A) [extracellular space]. KDO(2)-lipid IV A transport via vector (periplasm to extracellular), no gene assigned.
- Oxalate [extracellular space] <-> Oxalate [periplasm]. Oxalate:Formate antiporter (extracellular to periplasm), encoded by WP_055188574.1 or WP_082392473.1.
- H+ [periplasm] + Salmochelin-S4-Fe-III [extracellular space] -> H+ [cytosol] + Salmochelin-S4-Fe-III [periplasm]. Salmochelin S4 Fe III transport via ton system extracellular, no gene assigned.
- Toluene [extracellular space] <-> Toluene [periplasm]. Toluene  outer membrane porin transport, encoded by WP_055188574.1 or WP_082392473.1.
- Novobiocin [extracellular space] <-> Novobiocin [periplasm]. Novobiocin transport via diffusion (extracellular to periplasm), spontaneous (no gene).
- H+ [periplasm] + Novobiocin [periplasm] -> H+ [cytosol] + Novobiocin [extracellular space]. Novobiocin transport via TolC system, encoded by (WP_055190391.1 and WP_055190755.1 and WP_055192671.1) or (WP_055190755.1 and WP_055192671.1 and WP_055192672.1).
- Rifampin [extracellular space] <-> Rifampin [periplasm]. Rifampin transport via diffusion (extracellular to periplasm), spontaneous (no gene).
- H+ [periplasm] + Rifampin [periplasm] -> H+ [cytosol] + Rifampin [extracellular space]. Rifampin transport via TolC system, encoded by (WP_055190391.1 and WP_055190755.1 and WP_055192671.1) or (WP_055190755.1 and WP_055192671.1 and WP_055192672.1).

Subsystem: Transport, Outer Membrane